L-Nδ-acetylornithine biosynthesis

Organism: Zea mays CML103
Source: MaizeGDB_E2P2_CML103 E2P2 pathway table (computationally predicted pathway/genome database)

Steps:
1. L-glutamate + ATP => γ-L-glutamyl 5-phosphate + ADP (EC 2.7.2.11; GLUTKIN-RXN)
   enzyme: glutamate 5-kinase, encoded by Zm00021ab138950, Zm00021ab294040, Zm00021ab354040, Zm00021ab373700
2. γ-L-glutamyl 5-phosphate + NADPH + H+ => L-glutamate 5-semialdehyde + phosphate + NADP+ (EC 1.2.1.41; GLUTSEMIALDEHYDROG-RXN)
   enzyme: glutamate-5-semialdehyde dehydrogenase, encoded by Zm00021ab138950, Zm00021ab294040, Zm00021ab354040, Zm00021ab373700
3. an electron-transfer quinone + L-proline [in] => an electron-transfer quinol + H+ [in] + (S)-1-pyrroline-5-carboxylate [in] (EC 1.5.5.2; RXN-14903; location: inner membrane (sensu Gram-negative Bacteria))
   enzyme: proline dehydrogenase, encoded by Zm00021ab022950, Zm00021ab285330, Zm00021ab397870, Zm00021ab401880
4. H+ + H2O + (S)-1-pyrroline-5-carboxylate <=> L-glutamate 5-semialdehyde (SPONTPRO-RXN; spontaneous)
5. L-glutamate + L-glutamate 5-semialdehyde => L-ornithine + 2-oxoglutarate (EC 2.6.1.13; ORNITHINE-GLU-AMINOTRANSFERASE-RXN)
   enzyme: ornithine aminotransferase, encoded by Zm00021ab051160
   follows step 2
6. H2O + L-arginine => urea + L-ornithine (EC 3.5.3.1; ARGINASE-RXN)
   enzyme: arginase, encoded by Zm00021ab426960
7. L-ornithine => L-Nδ-acetylornithine (EC 2.3.1; RXN-12667)
   enzyme: enzyme, encoded by Zm00021ab060950, Zm00021ab060960, Zm00021ab216150, Zm00021ab420480
   follows step 5

Genes (14): Zm00021ab138950, Zm00021ab294040, Zm00021ab354040, Zm00021ab373700, Zm00021ab022950, Zm00021ab285330, Zm00021ab397870, Zm00021ab401880, Zm00021ab051160, Zm00021ab426960, Zm00021ab060950, Zm00021ab060960, Zm00021ab216150, Zm00021ab420480

Identifier: PWY-6922
Synonyms: L-N5-acetylornithine biosynthesis; Nδ-acetyl-L-ornithine biosynthesis; L-N-delta-acetylornithine biosynthesis; L-N-delta-acetylornithine biosynthesis; Nδ-acetyl-L-ornithine biosynthesis; L-N5-acetylornithine biosynthesis
Pathway class: L-Ornithine Biosynthesis
Evidence in the reference record: experimental
References: PMID 21917546

Summary (from the reference record of this pathway):
General Background Plants produce a number of non-standard amino acids that are not incorporated into proteins, including L-Nδ-acetylornithine [PMID 11354600, 12720365, 21917546]. Although some of these amino acids participate in primary metabolism, others may play a role in plant defense by directly causing harm to the attacking pathogen or herbivore or by making nitrogen less available to it (see refs in [PMID 21917546]). Elevated levels of L-Nδ-acetylornithine are produced in response to attack by several different insects, as well as the volatile phytohormone methyl jasmonate (MeJA) in Arabidopsis, and this compound can be detected in phloem exudates. L-Nδ-acetylornithine appears to act as a defense compound against phloem-feeding herbivores in Arabidopsis thaliana col where its effects may be both direct and indirect [PMID 21917546]. L-Nδ-acetylornithine has been detected in a number of different plants, including 25 ecotypes of Arabidopsis thaliana col. Within its larger taxonomic family, the Brassicaceae, this compound was also detected in Arabidopsis shokei, Arabidopsis suecica, Capsella rubella and Boechera stricta but it was not found in at least nine other related species that were tested including Brassica oleracea, Camelina sativa, and Thellungiella salsuginea [PMID 21917546]. However, L-Nδ-acetylornithine has been reported to exist in a number of other non-Brassicaceae plant species including Corydalis ochotensis, Asplenium nidus, Bistorta bistortoides and in the seeds of legumes such as Medicago truncatula, but its presence in other species, including several grasses, remains controversial [PMID 11809451, 21917546]. Outside of plants, L-Nδ-acetylornithine has been detected in mushrooms and in sea cucumber, but it is unclear how this non-standard amino acid is produced in these organisms. About This Pathway L-Nδ-acetylornithine can be produced from at least three different amino acids, namely, proline, arginine, and glutamate, based on radiotracer studies. It is likely that these are first transformed into the non-standard amino acid L-ornithine before they are acetylated by NATA1 [PMID 21917546]. Up-regulation of the flux through this pathway in Arabidopsis thaliana col appears to be regulated, at least in part, through changes in NATA1 transcript levels since stimuli such as MeJA and insect herbivory appear to cause increased levels of NATA1 expression followed by increased levels of L-Nδ-acetylornithine. There is evidence that L-Nδ-acetylornithine must also be broken down in Arabidopsis, but the catabolic pathway has not been uncovered to date [PMID 21917546].
